One subsystem of Pgriseofulvum (Penicillium-GEMs), a genome-scale metabolic model of Penicillium griseofulvum: 8 reactions and 8 genes.
The model file names no subsystems; reactions are grouped by the subsystem or pathway that their identifiers have in BiGG, VMH, KEGG or MetaCyc, so a group may be only a fragment of its pathway.

1. no name ENZRXN-7746
   L-tryptophan + oxygen -> N-formylkynurenine  (CCO-CYTOSOL)
   Genes: KXG47903.1

2. no name ENZRXN-7322
   N-formylkynurenine + H2O -> H+ + formate + L-kynurenine  (CCO-CYTOSOL)
   Genes: KXG45956.1

3. no name ENZRXN-8326
   H+ + oxygen + L-kynurenine + NADPH -> 3-hydroxy-L-kynurenine + H2O + NADP+  (CCO-CYTOSOL)
   Genes: KXG45497.1

4. no name ENZRXN66-4424
   3-hydroxy-L-kynurenine + H2O -> L-alanine + H+ + 3-hydroxyanthranilate  (CCO-CYTOSOL)
   Genes: KXG54103.1

5. no name ENZRXN-17814
   3-hydroxyanthranilate + oxygen -> H+ + aminocarboxymuconate semialdehyde  (CCO-CYTOSOL)
   Genes: KXG51349.1

6. no name ENZRXN-13358
   2 H+ + quinolinate + 5-phospho-alpha-D-ribose 1-diphosphate -> diphosphate + CO2 + beta-nicotinate D-ribonucleotide  (CCO-CYTOSOL)
   Genes: KXG49417.1

7. no name ENZRXN3O-841
   beta-nicotinate D-ribonucleotide + H+ + ATP -> diphosphate + nicotinate adenine dinucleotide  (CCO-CYTOSOL)
   Genes: KXG48122.1

8. no name ENZRXN3O-846
   H2O + nicotinate adenine dinucleotide + ATP + L-glutamine -> H+ + AMP + NAD+ + diphosphate + L-glutamate  (CCO-CYTOSOL)
   Genes: KXG49605.1

Subsystem: NAD de novo biosynthesis II (from tryptophan)